Organism: Pseudomonas nabeulensis. Proteins placed by automatic annotation (unreviewed entries).

Member: D-glycero-beta-D-manno-heptose 1-phosphate adenylyltransferase (EC 2.7.7.70); D-glycero-beta-D-manno-heptose-7-phosphate kinase (EC 2.7.1.167). Genes: hldE (DYL61_09320, A0A4Z0B6R7)
  D-glycero-beta-D-manno-heptose 1-phosphate + ATP + H(+) = ADP-D-glycero-beta-D-manno-heptose + diphosphate [RHEA:27465]
  D-glycero-beta-D-manno-heptose 7-phosphate + ATP = D-glycero-beta-D-manno-heptose 1,7-bisphosphate + ADP + H(+) [RHEA:27473]
Member: lipid IVA 3-deoxy-D-manno-octulosonic acid transferase (EC 2.4.99.12). Genes: DYL61_09360 (A0A4Z0B7I9)
  lipid IVA (E. coli) + CMP-3-deoxy-beta-D-manno-octulosonate = alpha-Kdo-(2->6)-lipid IVA (E. coli) + CMP + H(+) [RHEA:28066]
Other members. Genes: rfaP (DYL61_08825, A0A4Z0B5R2)

Pathway: LPS core biosynthesis (bacterial outer membrane biogenesis) in Pseudomonas nabeulensis.
